DNA replication in Aeromonas lusitana

Class: Genetic information processing. Proteins placed by automatic annotation (unreviewed entries).

Member: ribonucleoside-diphosphate reductase (EC 1.17.4.1). Genes: CUC44_13750 (A0A2M8H7P8)
  a 2'-deoxyribonucleoside 5'-diphosphate + [thioredoxin]-disulfide + H2O = a ribonucleoside 5'-diphosphate + [thioredoxin]-dithiol [RHEA:23252]
Other members. Genes: CUC44_13755 (A0A2M8H7S0)
